NAD biosynthesis in Permianibacter aggregans HW001

Genome GCF_009756665.1 (Gammaproteobacteria); 6 of 9 orthologous groups present.

- NadB, Aspartate oxidase (COG0029; EC 1.4.3.16): E2H98_RS17075 (WP_232475427.1, 533 aa)
- NadA, Quinolinate synthase (COG0379; EC 2.5.1.72): E2H98_RS02155 (WP_133592887.1, 351 aa)
- NadC, Nicotinate-nucleotide pyrophosphorylase (COG0157; EC 2.4.2.19): E2H98_RS04785 (WP_198325301.1, 293 aa)
- NadD, Nicotinate mononucleotide adenylyltransferase (COG1057; EC 2.7.7.18): E2H98_RS06385 (WP_133593870.1, 215 aa)
- NadE, NAD+ synthase (COG0171; EC 6.3.1.5): E2H98_RS18170 (WP_133587127.1, 536 aa)
- PncC, Nicotinamide mononucleotide deamidase (COG1546; EC 3.5.1.42): E2H98_RS02005 (WP_198325211.1, 157 aa)
Not found in this genome: PncB (COG1488), NadR (COG1056), NadR3 (COG3172)
